Organism: Fragaria vesca
Source: MapMan bin assignment (PLAZA 5.0)

Genes assigned to this bin (1):
- FvH4_1g05460

MapMan bin: Protein modification > phosphorylation > CMGC protein kinase superfamily > CDK protein kinase families > protein kinase (CDKF/CDK20)
Identifier: 18.4.3.1.6
Parent bin: Protein modification > phosphorylation > CMGC protein kinase superfamily > CDK protein kinase families
